(R)-pantothenate biosynthesis in Cohnella lupini

Class: Cofactor biosynthesis. Proteins placed by automatic annotation (unreviewed entries).

Sub-pathway: (R)-pantoate from 3-methyl-2-oxobutanoate
Step 1 of 2: 3-methyl-2-oxobutanoate hydroxymethyltransferase (EC 2.1.2.11). Genes: panB (DFP95_106198, A0A3D9IF81)
  (6R)-5,10-methylene-5,6,7,8-tetrahydrofolate + 3-methyl-2-oxobutanoate + H2O = 2-dehydropantoate + (6S)-5,6,7,8-tetrahydrofolate [RHEA:11824]
Step 2 of 2: 2-dehydropantoate 2-reductase (EC 1.1.1.169). Genes: DFP95_101256 (A0A3D9IVQ9)
  (R)-pantoate + NADP(+) = 2-dehydropantoate + NADPH + H(+) [RHEA:16233]

Sub-pathway: beta-alanine from L-aspartate
Step 1 of 1: aspartate 1-decarboxylase (EC 4.1.1.11). Genes: panD (DFP95_106196, A0A3D9IGX4)
  L-aspartate + H(+) = beta-alanine + CO2 [RHEA:19497]

Sub-pathway: (R)-pantothenate from (R)-pantoate and beta-alanine
Step 1 of 1: pantoate--beta-alanine ligase (AMP-forming) (EC 6.3.2.1). Genes: panC (DFP95_106197, A0A3D9IFH6)
  (R)-pantoate + beta-alanine + ATP = (R)-pantothenate + AMP + diphosphate + H(+) [RHEA:10912]
